Biotin biosynthesis in Aspergillus cristatus

Class: Cofactor biosynthesis. Proteins placed by automatic annotation (unreviewed entries).

Other members. Genes: SI65_03328 (A0A1E3BH16), SI65_03329 (A0A1E3BIR4)
